Thyroid hormone biosynthesis in Labeo rohita

Class: Hormone biosynthesis. Proteins placed by automatic annotation (unreviewed entries).

Member: NAD(P)H oxidase (H2O2-forming) (EC 1.6.3.1). Genes: ROHU_021125 (A0A498N084), ROHU_019875 (A0A498NDU2), ROHU_014614 (A0A498NSX8)
  NADH + O2 + H(+) = H2O2 + NAD(+) [RHEA:11264]
  NADPH + O2 + H(+) = H2O2 + NADP(+) [RHEA:11260]
